Nucleotide metabolism > pyrimidines > de novo biosynthesis > dihydroorotase
Helianthus annuus, MapMan bin assignment (PLAZA 5.0)

Identifier: 6.2.1.3
Parent bin: Nucleotide metabolism > pyrimidines > de novo biosynthesis

Genes assigned to this bin (1):
- HanXRQChr15g0466031
